Organism: Oryza longistaminata

Inferred computationally, by protein orthology, from the curated rice pathway; names of forms and residue numbers follow that pathway's proteins.

Steps (the source gives no order):

1. Localization of CP1
Outputs: KN539274.1_FG014
Location: extracellular region

2. Localization of DEX1
Outputs: KN539435.1_FG001
Location: endoplasmic reticulum membrane

Participating genes (2): KN539274.1_FG014, KN539435.1_FG001

These steps make up the pathway: Anther and pollen development
Plant Reactome R-OLO-8986768; GO: anther development (GO:0048653)

Parent pathway: Reproductive structure development